A KEGG organism pathway
Organism: Pseudomonas kribbensis (Prokaryotes > Bacteria > other Gammaproteobacteria > Pseudomonas)
Projected from a reference pathway through KEGG orthologs, so not all of it need apply to this organism.
Only part of this genome's gene assignments is listed here.

## Genes
ffs (DLD99_09865): signal recognition particle 4.5S RNA [K01983]
DLD99_22360: preprotein translocase subunit SecA [K03070; EC 7.4.2.8]
DLD99_01985: protein-export chaperone SecB [K03071]
secD (DLD99_23450): protein translocase subunit SecD [K03072]
DLD99_25950: preprotein translocase subunit SecE [K03073]
secF (DLD99_23445): protein translocase subunit SecF [K03074]
DLD99_04240: preprotein translocase subunit SecG [K03075]
DLD99_25785: preprotein translocase subunit SecY [K03076]
lepB (DLD99_05335): signal peptidase I [K03100; EC 3.4.21.89]
DLD99_24695: lipoprotein signal peptidase [K03101; EC 3.4.23.36]
DLD99_05455: signal recognition particle protein [K03106; EC 3.6.5.4]
DLD99_27175: signal recognition particle-docking protein FtsY [K03110]
tatA (DLD99_02210): twin-arginine translocase TatA\/TatE family subunit [K03116]
tatB (DLD99_02205): twin-arginine translocase subunit TatB [K03117]
tatC (DLD99_02200): twin-arginine translocase subunit TatC [K03118]
DLD99_23455: preprotein translocase subunit YajC [K03210]
DLD99_29000: membrane protein insertase YidC [K03217]

Name of this pathway: Protein export - Pseudomonas kribbensis
KEGG pathway pke03060
Class: Genetic Information Processing > Folding, sorting and degradation
